Lipids in Streptomyces varsoviensis NRRL ISP 5346
Subsystem of EMBL GEMs Streptomyces varsoviensis NRRL ISP 5346, a genome-scale metabolic model of Streptomyces varsoviensis NRRL ISP 5346. It holds 5 reactions and 5 genes.
The model file names no subsystems; reactions are grouped by the subsystem or pathway that their identifiers have in BiGG, VMH, KEGG or MetaCyc, so a group may be only a fragment of its pathway.

1. Acetyl CoA C acyltransferase  decanoyl CoA, EC 2.3.1.16
   Acetyl-CoA + Decanoyl CoA ⇌ 3-Oxododecanoyl-CoA + Coenzyme A  (cytosol)
   Genes: WP_030890839.1

2. Acetyl CoA C acyltransferase  dodecanoyl CoA
   Acetyl-CoA + Dodecanoyl CoA n C120CoA ⇌ 3-Oxotetradecanoyl-CoA + Coenzyme A  (cytosol)
   Genes: WP_030890839.1

3. Acyl CoA dehydrogenase  2 methylbutnoyl CoA, EC 1.3.99.2
   O2 + 2 2-Methylbutanoyl-CoA → 2 H2O + 2 Trans-2-Methylbut-2-enoyl-CoA  (cytosol)
   Genes: WP_030874755.1 or WP_030875448.1

4. Acyl CoA dehydrogenase  decanoyl CoA, EC 1.1.1, 1.3.99.3
   Nicotinamide adenine dinucleotide + Decanoyl CoA ⇌ Trans-Dec-2-enoyl-CoA + H+ + Nicotinamide adenine dinucleotide - reduced  (cytosol)
   Genes: WP_030882593.1 or WP_030890942.1

5. Acyl CoA dehydrogenase  dodecanoyl CoA
   Nicotinamide adenine dinucleotide + Dodecanoyl CoA n C120CoA ⇌ H+ + Nicotinamide adenine dinucleotide - reduced + Trans Dodec 2 enoyl CoA  (cytosol)
   Genes: WP_030882593.1 or WP_030890942.1